L-cysteine biosynthesis in Loigolactobacillus backii

Class: Amino-acid biosynthesis. Proteins placed by automatic annotation (unreviewed entries).

Sub-pathway: L-cysteine from L-serine
Step 1 of 2: serine O-acetyltransferase (EC 2.3.1.30). Genes: AYR53_03375 (A0A192H0L0)
  L-serine + acetyl-CoA = O-acetyl-L-serine + CoA [RHEA:24560]
